Nutrient uptake > metal homeostasis > iron > regulation > iron uptake regulator (FIT)
Solanum lycopersicum, MapMan bin assignment (PLAZA 5.0)

Identifier: 25.4.2.1.5
Parent bin: Nutrient uptake > metal homeostasis > iron > regulation

Genes assigned to this bin (1):
- Solyc06g051550.4
